Organism: Halomonas urmiana. Proteins placed by automatic annotation (unreviewed entries).

Sub-pathway: adenosylcobalamin from cob(II)yrinate a,c-diamide
Step 2 of 7: corrinoid adenosyltransferase (EC 2.5.1.17). Genes: cobO (FEI13_12540, A0A5R8MF99)
  2 cob(II)yrinate a,c diamide + reduced [electron-transfer flavoprotein] + 2 ATP = 2 adenosylcob(III)yrinate a,c-diamide + 2 triphosphate + oxidized [electron-transfer flavoprotein] + 3 H(+) [RHEA:11528]
  2 cob(II)alamin + reduced [electron-transfer flavoprotein] + 2 ATP = 2 adenosylcob(III)alamin + 2 triphosphate + oxidized [electron-transfer flavoprotein] + 3 H(+) [RHEA:28671]
Step 2 of 7: corrinoid adenosyltransferase (EC 2.5.1.17). Genes: cobO (FEI13_14405, A0A5R8MDV6)
  2 cob(II)alamin + reduced [electron-transfer flavoprotein] + 2 ATP = 2 adenosylcob(III)alamin + 2 triphosphate + oxidized [electron-transfer flavoprotein] + 3 H(+) [RHEA:28671]
  2 cob(II)yrinate a,c diamide + reduced [electron-transfer flavoprotein] + 2 ATP = 2 adenosylcob(III)yrinate a,c-diamide + 2 triphosphate + oxidized [electron-transfer flavoprotein] + 3 H(+) [RHEA:11528]
Step 5 of 7: adenosylcobinamide-phosphate guanylyltransferase (EC 2.7.7.62); adenosylcobinamide kinase (EC 2.7.1.156). Genes: FEI13_12500 (A0A5R8MHL0)
  adenosylcob(III)inamide phosphate + GTP + H(+) = adenosylcob(III)inamide-GDP + diphosphate [RHEA:22712]
  adenosylcob(III)inamide + GTP = adenosylcob(III)inamide phosphate + GDP + H(+) [RHEA:15765]
  adenosylcob(III)inamide + ATP = adenosylcob(III)inamide phosphate + ADP + H(+) [RHEA:15769]
Step 5 of 7: adenosylcobinamide-phosphate guanylyltransferase (EC 2.7.7.62); adenosylcobinamide kinase (EC 2.7.1.156). Genes: FEI13_12515 (A0A5R8MF40)
  adenosylcob(III)inamide phosphate + GTP + H(+) = adenosylcob(III)inamide-GDP + diphosphate [RHEA:22712]
  adenosylcob(III)inamide + ATP = adenosylcob(III)inamide phosphate + ADP + H(+) [RHEA:15769]
  adenosylcob(III)inamide + GTP = adenosylcob(III)inamide phosphate + GDP + H(+) [RHEA:15765]
Step 7 of 7: adenosylcobinamide-GDP ribazoletransferase (EC 2.7.8.26). Genes: cobS (FEI13_12505, A0A5R8MF74)
  alpha-ribazole 5'-phosphate + adenosylcob(III)inamide-GDP = adenosylcob(III)alamin 5'-phosphate + GMP + H(+) [RHEA:23560]
  alpha-ribazole + adenosylcob(III)inamide-GDP = adenosylcob(III)alamin + GMP + H(+) [RHEA:16049]

Not placed at a step:
Member: threonine-phosphate decarboxylase (EC 4.1.1.81). Genes: FEI13_12495 (A0A5R8MF35)
  O-phospho-L-threonine + H(+) = (R)-1-aminopropan-2-yl phosphate + CO2 [RHEA:11492]
Other members. Genes: cobD (FEI13_12490, A0A5R8MF84), cobQ (FEI13_12545, A0A5R8MF92)

Pathway: adenosylcobalamin biosynthesis (cofactor biosynthesis) in Halomonas urmiana.
